# Protein biosynthesis > ribosome biogenesis > large ribosomal subunit (LSU) > LSU processome > 60S ribosomal subunit cytoplasmic maturation > maturation factor (NSA2)

Organism: Oryza sativa ssp. japonica
Source: MapMan bin assignment (PLAZA 5.0)

Genes assigned to this bin (1):
- LOC4344253 (ribosome biogenesis protein NSA2 homolog)

Identifier: 17.1.2.2.3.3
Parent bin: Protein biosynthesis > ribosome biogenesis > large ribosomal subunit (LSU) > LSU processome > 60S ribosomal subunit cytoplasmic maturation
